L-phenylalanine degradation in Kribbella voronezhensis

Class: Amino-acid degradation. Proteins placed by automatic annotation (unreviewed entries).

Other members. Genes: EV138_1770 (A0A4R7TAE0)
